Lipoprotein biosynthesis (N-acyl transfer) in Psittacicella hinzii

Class: Protein modification. Proteins placed by automatic annotation (unreviewed entries).

Member: apolipoprotein N-acyltransferase (EC 2.3.1.269). Genes: lnt (CKF54_01145, A0A3A1YDP8), lnt (CKF58_01440, A0A3A1YUV9)
  N-terminal S-1,2-diacyl-sn-glyceryl-L-cysteinyl-[lipoprotein] + a glycerophospholipid = N-acyl-S-1,2-diacyl-sn-glyceryl-L-cysteinyl-[lipoprotein] + a 2-acyl-sn-glycero-3-phospholipid + H(+) [RHEA:48228]
